Pathway: Sesquiterpenoid and triterpenoid biosynthesis - Meyerozyma guilliermondii
KEGG pathway pgu00909
Organism: Meyerozyma guilliermondii (Eukaryotes > Fungi > Ascomycetes > Pichiomycetes)
Projected from a reference pathway through KEGG orthologs, so not all of it need apply to this organism.
Class: Metabolism > Metabolism of terpenoids and polyketides

Sesquiterpenoids (C15 terpenoids) are a group of terpenoids consisting of three isoprene units. They are derive from farnesyl diphosphate (FPP) and can be cyclized to produce various skeletal structures. Sesquiterpenoid biosynthesis begins with the loss of diphosphate from FPP under the action of sesquiterpene synthesis enzymes, generating an allylic cation that is highly susceptible to intramolecular attacks. Cyclization of the farnesyl cation may take place onto either of the remaining double bonds with the result that 6-, 10-, or 11-membered rings may be formed. Many sesquiterpenoids have been isolated from plants, fungi, marine organisms, and Streptomyces species. This map shows a few examples of acyclic and cyclic sesquiterpenoids.

## Reactions
* trans,trans-Farnesyl diphosphate => Presqualene diphosphate. 2 trans,trans-Farnesyl diphosphate <=> Diphosphate + Presqualene diphosphate (R00702, EC 2.5.1.21). Catalysed by farnesyl-diphosphate farnesyltransferase: PGUG_05132.
* Presqualene diphosphate => Squalene. Presqualene diphosphate + NADPH + H+ <=> Diphosphate + Squalene + NADP+ (R02872, EC 2.5.1.21). Catalysed by farnesyl-diphosphate farnesyltransferase: PGUG_05132.
* Squalene => (S)-2,3-Epoxysqualene. Squalene + Oxygen + [Reduced NADPH---hemoprotein reductase] <=> (S)-2,3-Epoxysqualene + [Oxidized NADPH---hemoprotein reductase] + H2O (R02874, EC 1.14.14.17). Catalysed by squalene monooxygenase: PGUG_04402.
